A KEGG organism pathway
Organism: Penaeus vannamei (Pacific white shrimp) (Eukaryotes > Animals > other Arthropods > Crustaceans)
Derived from the reference map by orthology, which does not show that the pathway is active here.

Reactions
5'-Deoxy-5-fluorocytidine => Doxifluridine (JP19/INN). 5'-Deoxy-5-fluorocytidine + H2O <=> 5'-Deoxy-5-fluorouridine + Ammonia (R08221, EC 3.5.4.5). Catalysed by cytidine deaminase: 113826646.
Doxifluridine (JP19/INN) => Fluorouracil (JP19/USP/INN). 5'-Deoxy-5-fluorouridine + Orthophosphate <=> 5-FU + 5-Deoxyribose-1-phosphate (R08222, EC 2.4.2.4). Catalysed by thymidine phosphorylase: 113824614.
Fluorouracil (JP19/USP/INN) => 5,6-Dihydro-5-fluorouracil. 5-FU + NADPH + H+ <=> 5,6-Dihydro-5-fluorouracil + NADP+ (R08226, EC 1.3.1.2). Catalysed by dihydropyrimidine dehydrogenase (NADP+): su(r) (113812764).
5,6-Dihydro-5-fluorouracil => alpha-Fluoro-beta-ureidopropionic acid. 5,6-Dihydro-5-fluorouracil + H2O <=> alpha-Fluoro-beta-ureidopropionic acid (R08227, EC 3.5.2.2). Catalysed by dihydropyrimidinase: CRMP (113815990).
alpha-Fluoro-beta-ureidopropionic acid => alpha-Fluoro-beta-alanine. alpha-Fluoro-beta-ureidopropionic acid + H2O <=> alpha-Fluoro-beta-alanine + CO2 + Ammonia (R08228, EC 3.5.1.6). Catalysed by beta-ureidopropionase: pyd3 (113824469).
Fluorouracil (JP19/USP/INN) <=> 5-Fluorouridine. 5-FU + alpha-D-Ribose 1-phosphate <=> 5-Fluorouridine + Orthophosphate (R08229, EC 2.4.2.3). Catalysed by uridine phosphorylase: 113805082.
5-Fluorouridine => 5-Fluorouridine monophosphate. 5-Fluorouridine + ATP <=> 5-Fluorouridine monophosphate + ADP (R08232, EC 2.7.1.48). Catalysed by uridine kinase: Uck (113802390), 113805442, 138866478.
5-Fluorouridine monophosphate => 5-Fluorouridine diphosphate. ATP + 5-Fluorouridine monophosphate <=> ADP + 5-Fluorouridine diphosphate (R11891, EC 2.7.4.14). Catalysed by UMP-CMP kinase: Cmpk (113816434).
5-Fluorouridine diphosphate => 5-Fluorodeoxyuridine diphosphate. 5-Fluorodeoxyuridine diphosphate + Thioredoxin disulfide + H2O <=> 5-Fluorouridine diphosphate + Thioredoxin (R11893, EC 1.17.4.1). Catalysed by ribonucleoside-diphosphate reductase subunit M1: RnrL (113824641).
5-Fluorodeoxyuridine diphosphate => 5-Fluorodeoxyuridine triphosphate. ATP + 5-Fluorodeoxyuridine diphosphate <=> ADP + 5-Fluorodeoxyuridine triphosphate (R11895, EC 2.7.4.6). Catalysed by nucleoside-diphosphate kinase: nmdyn-D7 (113801277), awd (113809138).
5-Fluorodeoxyuridine monophosphate => 5-Fluorodeoxyuridine diphosphate. ATP + 5-Fluorodeoxyuridine monophosphate <=> ADP + 5-Fluorodeoxyuridine diphosphate (R11892, EC 2.7.4.14). Catalysed by UMP-CMP kinase: Cmpk.
5-Fluorouridine diphosphate => 5-Fluorouridine triphosphate. ATP + 5-Fluorouridine diphosphate <=> ADP + 5-Fluorouridine triphosphate (R11894, EC 2.7.4.6). Catalysed by nucleoside-diphosphate kinase: nmdyn-D7, awd.
Fluorouracil (JP19/USP/INN) <=> Floxuridine (USP/INN). 5-FU + 2-Deoxy-D-ribose 1-phosphate <=> 5-Fluorodeoxyuridine + Orthophosphate (R08230, EC 2.4.2.4). Catalysed by thymidine phosphorylase: 113824614.
Floxuridine (USP/INN) => 5-Fluorodeoxyuridine monophosphate. 5-Fluorodeoxyuridine + ATP <=> 5-Fluorodeoxyuridine monophosphate + ADP (R08233, EC 2.7.1.21). Catalysed by thymidine kinase: 113803646.
Fluorouracil (JP19/USP/INN) => 5-Fluorouridine monophosphate. 5-FU + 5-Phospho-alpha-D-ribose 1-diphosphate <=> 5-Fluorouridine monophosphate + Diphosphate (R08231, EC 2.4.2.10). Catalysed by uridine monophosphate synthetase: r-l (113809398).
Mercaptopurine (INN) => 6-Thiourate. 6-Mercaptopurine + 2 H2O + 2 Oxygen <=> 6-Thiourate + 2 Hydrogen peroxide (R08235, EC 1.17.3.2). Catalysed by xanthine dehydrogenase/oxidase: 113803334, 113807596, 113809599, 113816325, 113816330, 113818250, 113820698, 113821249, 113822117.
Mercaptopurine (INN) => 6-Methylmercaptopurine. 6-Mercaptopurine + S-Adenosyl-L-methionine <=> 6-Methylmercaptopurine + S-Adenosyl-L-homocysteine (R08236, EC 2.1.1.67). Catalysed by thiopurine S-methyltransferase: 113804456, 113828399, 113828400, 138866220.
6-Methylmercaptopurine => 6-Methylthiopurine 5'-monophosphate ribonucleotide. 6-Methylmercaptopurine + 5-Phospho-alpha-D-ribose 1-diphosphate <=> 6-Methylthiopurine 5'-monophosphate ribonucleotide + Diphosphate (R08238, EC 2.4.2.8). Catalysed by hypoxanthine phosphoribosyltransferase: 113816128.
Mercaptopurine (INN) => 6-Thioinosine-5'-monophosphate. 6-Mercaptopurine + 5-Phospho-alpha-D-ribose 1-diphosphate <=> 6-Thioinosine-5'-monophosphate + Diphosphate (R08237, EC 2.4.2.8). Catalysed by hypoxanthine phosphoribosyltransferase: 113816128.
6-Thioinosine-5'-monophosphate => 6-Methylthiopurine 5'-monophosphate ribonucleotide. 6-Thioinosine-5'-monophosphate + S-Adenosyl-L-methionine <=> 6-Methylthiopurine 5'-monophosphate ribonucleotide + S-Adenosyl-L-homocysteine (R08239, EC 2.1.1.67). Catalysed by thiopurine S-methyltransferase: 113804456, 113828399, 113828400, 138866220.
6-Thioinosine-5'-monophosphate => 6-Thioxanthine 5'-monophosphate. 6-Thioinosine-5'-monophosphate + NAD+ + H2O <=> 6-Thioxanthine 5'-monophosphate + NADH + H+ (R08240, EC 1.1.1.205). Catalysed by IMP dehydrogenase: ras (113820781).
6-Thioxanthine 5'-monophosphate => 6-Thioguanosine monophosphate. 6-Thioxanthine 5'-monophosphate + ATP + L-Glutamine + H2O <=> 6-Thioguanosine monophosphate + AMP + Diphosphate + L-Glutamate (R08244, EC 6.3.5.2). Catalysed by GMP synthase (glutamine-hydrolysing): bur (113819703).
6-Thioguanosine monophosphate => 6-Methylthioguanosine monophosphate. 6-Thioguanosine monophosphate + S-Adenosyl-L-methionine <=> 6-Methylthioguanosine monophosphate + S-Adenosyl-L-homocysteine (R08246, EC 2.1.1.67). Catalysed by thiopurine S-methyltransferase: 113804456, 113828399, 113828400, 138866220.
6-Mercaptopurine ribonucleoside triphosphate => 6-Thioinosine-5'-monophosphate. 6-Mercaptopurine ribonucleoside triphosphate + H2O <=> 6-Thioinosine-5'-monophosphate + Diphosphate (R08243, EC 3.6.1.66). Catalysed by XTP/dITP diphosphohydrolase: 113812420.
Tioguanine (INN) => 6-Thioguanosine monophosphate. Thioguanine + 5-Phospho-alpha-D-ribose 1-diphosphate <=> 6-Thioguanosine monophosphate + Diphosphate (R08245, EC 2.4.2.8). Catalysed by hypoxanthine phosphoribosyltransferase: 113816128.
Hepatotoxins => R-S-Glutathione. Hepatotoxins + Glutathione <=> R-S-Glutathione (R11905, EC 2.5.1.18). Catalysed by glutathione S-transferase: 113801166, 113805053, 113808340, 113812983, 113817342, 113817660, 113817770, 113821223, 113821236, 113821256, 113822351, 113822637, 113823540, 113825532, 113827876, 113828161, 113829050, 113829084, 113829262, 138866483.
SN-38 => SN38 glucuronide. SN-38 + UDP-glucuronate <=> SN38 glucuronide + UDP (R08259, EC 2.4.1.17). Catalysed by glucuronosyltransferase: 113810405, 113811597, 113814667, 113815583, 113815619, 113821432, 138866699.
SN38 glucuronide => SN-38. SN38 glucuronide + H2O <=> SN-38 + D-Glucuronate (R08260, EC 3.2.1.31). Catalysed by beta-glucuronidase: 113806111, 113809531.

Name of this pathway: Drug metabolism - other enzymes - Penaeus vannamei (Pacific white shrimp)
KEGG pathway pvm00983
Class: Metabolism > Xenobiotics biodegradation and metabolism
